Lrrtm3
Organism: Mus musculus (translated from human by orthology)
Identifier: Q8BZ81
Protein name: Leucine-rich repeat transmembrane neuronal protein 3

Regulation collected from pathway and interaction resources:
Nrxn1 (Neurexin-1-beta) acts on Lrrtm3 [CellChatDB, CellPhoneDB; PMID 20064387, 20064388, 20519524]
Nrxn1 (Neurexin-1) acts on Lrrtm3 [CellChatDB, CellPhoneDB; PMID 20064387, 20064388, 20519524]
Nrxn2 (Neurexin-2) acts on Lrrtm3 [CellChatDB, CellPhoneDB; PMID 20064387, 20064388, 20519524]
Nrxn2 (Neurexin-2-beta) acts on Lrrtm3 [CellChatDB, CellPhoneDB; PMID 20064387, 20064388, 20519524]
Mog acts on Lrrtm3 [Cellinker; PMID 32589946]
Ngfr (Tumor necrosis factor receptor superfamily member 16) acts on Lrrtm3 [Cellinker; PMID 32589946]